Pathway: Ubiquinone and other terpenoid-quinone biosynthesis - Brevibacterium aurantiacum
KEGG pathway blin00130
Organism: Brevibacterium aurantiacum (Prokaryotes > Bacteria > Actinomycetota > Brevibacterium)
Projected from a reference pathway through KEGG orthologs, so not all of it need apply to this organism.
Class: Metabolism > Metabolism of cofactors and vitamins

[Menaquinone biosynthesis, chorismate (+ polyprenyl-PP) => menaquinol (module M00116, partly present)]
Step 1: Chorismate <=> Isochorismate (R01717, EC 5.4.4.2). Catalysed by menaquinone-specific isochorismate synthase: BLSMQ_1074.
Step 2: Isochorismate => 2-Succinyl-5-enolpyruvyl-6-hydroxy-3-cyclohexene-1-carboxylate. Isochorismate + 2-Oxoglutarate <=> 2-Succinyl-5-enolpyruvyl-6-hydroxy-3-cyclohexene-1-carboxylate + CO2 (R08165, EC 2.2.1.9). Catalysed by 2-succinyl-5-enolpyruvyl-6-hydroxy-3-cyclohexene-1-carboxylate synthase: BLSMQ_1072.
Step 3: 2-Succinyl-5-enolpyruvyl-6-hydroxy-3-cyclohexene-1-carboxylate => (1R,6R)-6-Hydroxy-2-succinylcyclohexa-2,4-diene-1-carboxylate. Reaction R08166. No gene is listed for this step.
Step 4: (1R,6R)-6-Hydroxy-2-succinylcyclohexa-2,4-diene-1-carboxylate => 2-Succinylbenzoate. 2-Succinylbenzoate + H2O <=> (1R,6R)-6-Hydroxy-2-succinylcyclohexa-2,4-diene-1-carboxylate (R04031, EC 4.2.1.113). Catalysed by o-succinylbenzoate synthase: BLSMQ_1069, BLSMQ_3635.
Step 5: 2-Succinylbenzoate => 2-Succinylbenzoyl-CoA. ATP + 2-Succinylbenzoate + CoA <=> AMP + Diphosphate + 2-Succinylbenzoyl-CoA (R04030, EC 6.2.1.26). Catalysed by o-succinylbenzoate---CoA ligase: BLSMQ_1067.
Step 6: 2-Succinylbenzoyl-CoA <=> 1,4-Dihydroxy-2-naphthoyl-CoA. 2-Succinylbenzoyl-CoA <=> 1,4-Dihydroxy-2-naphthoyl-CoA + H2O (R07263, EC 4.1.3.36). Catalysed by naphthoate synthase: BLSMQ_1068.
Step 7: 1,4-Dihydroxy-2-naphthoyl-CoA => 1,4-Dihydroxy-2-naphthoate. 1,4-Dihydroxy-2-naphthoyl-CoA + H2O <=> 1,4-Dihydroxy-2-naphthoate + CoA (R07262, EC 3.1.2.28). Catalysed by 1,4-dihydroxy-2-naphthoyl-CoA hydrolase: BLSMQ_3143.
Step 8: 1,4-Dihydroxy-2-naphthoate + all-trans-Polyprenyl diphosphate => Demethylmenaquinol. all-trans-Polyprenyl diphosphate + 1,4-Dihydroxy-2-naphthoate <=> Demethylmenaquinol + Diphosphate + CO2 (R10757, EC 2.5.1.74). Catalysed by 1,4-dihydroxy-2-naphthoate polyprenyltransferase: BLSMQ_1066.
Step 9: Demethylmenaquinol => Menaquinol. Demethylmenaquinol + S-Adenosyl-L-methionine <=> Menaquinol + S-Adenosyl-L-homocysteine (R09736, EC 2.1.1.163). Catalysed by demethylmenaquinone methyltransferase / 2-methoxy-6-polyprenyl-1,4-benzoquinol methylase: BLSMQ_1075.

[Further reactions]
- 2-Methoxy-6-all-trans-polyprenyl-1,4-benzoquinol => 5-Methoxy-2-methyl-3-(all-trans-polyprenyl)benzene-1,4-diol. S-Adenosyl-L-methionine + 2-Methoxy-6-all-trans-polyprenyl-1,4-benzoquinol <=> S-Adenosyl-L-homocysteine + 5-Methoxy-2-methyl-3-(all-trans-polyprenyl)benzene-1,4-diol (R09737, EC 2.1.1.201). Catalysed by demethylmenaquinone methyltransferase / 2-methoxy-6-polyprenyl-1,4-benzoquinol methylase: BLSMQ_1075.
- Phylloquinone => Phylloquinol. Phylloquinone + NADH + H+ <=> Phylloquinol + NAD+ (R03816, EC 1.6.5.2). Catalysed by NAD(P)H dehydrogenase (quinone): BLSMQ_0577.
- Menaquinone => Menaquinol. Menaquinone + H+ + NADH <=> Menaquinol + NAD+ (R02964, EC 1.6.5.2). Catalysed by NAD(P)H dehydrogenase (quinone): BLSMQ_0577.
- 2-Polyprenyl-6-methoxy-1,4-benzoquinone + S-Adenosyl-L-methionine <=> 2-Polyprenyl-3-methyl-6-methoxy-1,4-benzoquinone + S-Adenosyl-L-homocysteine (R08774). Catalysed by demethylmenaquinone methyltransferase / 2-methoxy-6-polyprenyl-1,4-benzoquinol methylase: BLSMQ_1075.
